Coenzyme F420 biosynthesis in Halolamina pelagica

Class: Cofactor biosynthesis. Proteins placed by automatic annotation (unreviewed entries).

Member: coenzyme F420-0:L-glutamate ligase (EC 6.3.2.31); coenzyme F420-1:gamma-L-glutamate ligase (EC 6.3.2.34). Genes: cofE (SY89_02795, A0A0P7GRT7), cofE (SAMN05216277_11629, A0A1I5V5G6)
  oxidized coenzyme F420-0 + GTP + L-glutamate = oxidized coenzyme F420-1 + GDP + phosphate + H(+) [RHEA:30555]
  oxidized coenzyme F420-1 + GTP + L-glutamate = oxidized coenzyme F420-2 + GDP + phosphate + H(+) [RHEA:30523]
Member: 2-phospho-L-lactate guanylyltransferase (EC 2.7.7.68). Genes: cofC (SY89_00193, A0A0P7HS38), cofC (SAMN05216277_1074, A0A1I5STI9)
  (2S)-2-phospholactate + GTP + H(+) = (2S)-lactyl-2-diphospho-5'-guanosine + diphosphate [RHEA:63424]
Member: 2-phospho-L-lactate transferase (EC 2.7.8.28). Genes: cofD (SAMN05216277_11626, A0A1I5V6H1)
  (2S)-lactyl-2-diphospho-5'-guanosine + 7,8-didemethyl-8-hydroxy-5-deazariboflavin = oxidized coenzyme F420-0 + GMP + H(+) [RHEA:63444]
